3,4-dihydroxybenzoate biosynthesis in Mycolicibacterium hodleri

Class: Aromatic compound metabolism. Proteins placed by automatic annotation (unreviewed entries).

Sub-pathway: 3,4-dihydroxybenzoate from 3-dehydroquinate
Step 2 of 2: 3-dehydroshikimate dehydratase (EC 4.2.1.118). Genes: D8S82_08295 (A0A544W489)
  3-dehydroshikimate = 3,4-dihydroxybenzoate + H2O [RHEA:24848]
